DTTP biosynthesis in Furnarius figulus

Class: Pyrimidine metabolism. Proteins placed by automatic annotation (unreviewed entries).

Member: thymidylate synthase (EC 2.1.1.45). Genes: Tyms (FURFIG_R06910, A0A7K5ASG8)
  dUMP + (6R)-5,10-methylene-5,6,7,8-tetrahydrofolate = 7,8-dihydrofolate + dTMP [RHEA:12104]
